Pathway: Citrate cycle (TCA cycle) - Exiguobacterium profundum
KEGG pathway epf00020
Organism: Exiguobacterium profundum (Prokaryotes > Bacteria > Bacilli > Exiguobacterium)
The steps and any description are KEGG's general ones. This genome's genes are matched to them by orthology.
Class: Metabolism > Carbohydrate metabolism

The citrate cycle (TCA cycle, Krebs cycle) is an important aerobic pathway for the final steps of the oxidation of carbohydrates and fatty acids. The cycle starts with acetyl-CoA, the activated form of acetate, derived from glycolysis and pyruvate oxidation for carbohydrates and from beta oxidation of fatty acids. The two-carbon acetyl group in acetyl-CoA is transferred to the four-carbon compound of oxaloacetate to form the six-carbon compound of citrate. In a series of reactions two carbons in citrate are oxidized to CO2 and the reaction pathway supplies NADH for use in the oxidative phosphorylation and other metabolic processes. The pathway also supplies important precursor metabolites including 2-oxoglutarate. At the end of the cycle the remaining four-carbon part is transformed back to oxaloacetate. According to the genome sequence data, many organisms seem to lack genes for the full cycle, but contain genes for specific segments.

Citrate cycle (TCA cycle, Krebs cycle) (module M00009, complete in this genome)
(1) Acetyl-CoA + Oxaloacetate <=> Citrate. Citrate + CoA <=> Acetyl-CoA + H2O + Oxaloacetate (R00351, EC 2.3.3.5). Catalysed by 2-methylcitrate synthase: citZ (OE059_05530).
(2) Citrate <=> Isocitrate. Citrate <=> cis-Aconitate + H2O (R01325, EC 4.2.1.3). Catalysed by aconitate hydratase A / 2-methylisocitrate dehydratase: acnA (OE059_06875). Then: Isocitrate <=> cis-Aconitate + H2O (R01900, EC 4.2.1.3). Catalysed by aconitate hydratase A / 2-methylisocitrate dehydratase: acnA. Alternatively: Citrate <=> Isocitrate (R01324, EC 4.2.1.3). Catalysed by aconitate hydratase A / 2-methylisocitrate dehydratase: acnA.
(3) Isocitrate => 2-Oxoglutarate. Isocitrate + NADP+ <=> Oxalosuccinate + NADPH + H+ (R01899, EC 1.1.1.42). Catalysed by isocitrate dehydrogenase: icd (OE059_05535). Then: Oxalosuccinate <=> 2-Oxoglutarate + CO2 (R00268, EC 1.1.1.42). Catalysed by isocitrate dehydrogenase: icd. Alternatively: Isocitrate + NADP+ <=> 2-Oxoglutarate + CO2 + NADPH + H+ (R00267, EC 1.1.1.42). Catalysed by isocitrate dehydrogenase: icd.
(4) 2-Oxoglutarate + Enzyme N6-(lipoyl)lysine => [Dihydrolipoyllysine-residue succinyltransferase] S-succinyldihydrolipoyllysine. 2-Oxoglutarate + Thiamin diphosphate <=> 3-Carboxy-1-hydroxypropyl-ThPP + CO2 (R00621, EC 1.2.4.2). Catalysed by 2-oxoglutarate dehydrogenase E1 component: OE059_10885. Then: 3-Carboxy-1-hydroxypropyl-ThPP + Enzyme N6-(lipoyl)lysine <=> [Dihydrolipoyllysine-residue succinyltransferase] S-succinyldihydrolipoyllysine + Thiamin diphosphate (R03316, EC 1.2.4.2). Catalysed by 2-oxoglutarate dehydrogenase E1 component: OE059_10885. Alternatively: 2-Oxoglutarate + Enzyme N6-(lipoyl)lysine <=> [Dihydrolipoyllysine-residue succinyltransferase] S-succinyldihydrolipoyllysine + CO2 (R01700, EC 1.2.4.2). Catalysed by 2-oxoglutarate dehydrogenase E1 component: OE059_10885.
(5) [Dihydrolipoyllysine-residue succinyltransferase] S-succinyldihydrolipoyllysine <=> Succinyl-CoA + Enzyme N6-(dihydrolipoyl)lysine. Succinyl-CoA + Enzyme N6-(dihydrolipoyl)lysine <=> CoA + [Dihydrolipoyllysine-residue succinyltransferase] S-succinyldihydrolipoyllysine (R02570, EC 2.3.1.61). Catalysed by 2-oxoglutarate dehydrogenase E2 component (dihydrolipoamide succinyltransferase): odhB (OE059_10880).
(6) Enzyme N6-(dihydrolipoyl)lysine <=> Enzyme N6-(lipoyl)lysine. Enzyme N6-(dihydrolipoyl)lysine + NAD+ <=> Enzyme N6-(lipoyl)lysine + NADH + H+ (R07618, EC 1.8.1.4). Catalysed by dihydrolipoyl dehydrogenase: lpdA (OE059_06330), lpdA (OE059_09695).
(7) Succinyl-CoA <=> Succinate. ATP + Succinate + CoA <=> ADP + Orthophosphate + Succinyl-CoA (R00405, EC 6.2.1.5). Catalysed by succinyl-CoA synthetase alpha subunit: sucD (OE059_09115); succinyl-CoA synthetase beta subunit: sucC (OE059_09120).
(8) Succinate <=> Fumarate. Quinone + Succinate <=> Hydroquinone + Fumarate (R02164, EC 1.3.5.1). Catalysed by succinate dehydrogenase flavoprotein subunit: sdhA (OE059_10495); succinate dehydrogenase iron-sulfur subunit: sdhB (OE059_10490); succinate dehydrogenase cytochrome b subunit: OE059_10500.
(9) Fumarate <=> (S)-Malate. (S)-Malate <=> Fumarate + H2O (R01082, EC 4.2.1.2). Catalysed by fumarate hydratase, class II: fumC (OE059_08105).
(10) (S)-Malate => Oxaloacetate. (S)-Malate + NAD+ <=> Oxaloacetate + NADH + H+ (R00342, EC 1.1.1.37). Catalysed by malate dehydrogenase: mdh (OE059_05540). Alternatively: (S)-Malate + Quinone <=> Oxaloacetate + Hydroquinone (R00361, EC 1.1.5.4). Catalysed by malate dehydrogenase (quinone): OE059_14700.

Pyruvate oxidation, pyruvate => acetyl-CoA (module M00307, complete in this genome)
(1) Pyruvate + Thiamin diphosphate => 2-(alpha-Hydroxyethyl)thiamine diphosphate. Pyruvate + Thiamin diphosphate <=> 2-(alpha-Hydroxyethyl)thiamine diphosphate + CO2 (R00014, EC 1.2.4.1). Catalysed by pyruvate dehydrogenase E1 component subunit alpha: pdhA (OE059_09710); pyruvate dehydrogenase E1 component subunit beta: OE059_09705.
(2) 2-(alpha-Hydroxyethyl)thiamine diphosphate + Enzyme N6-(lipoyl)lysine <=> [Dihydrolipoyllysine-residue acetyltransferase] S-acetyldihydrolipoyllysine + Thiamin diphosphate (R03270, EC 1.2.4.1). Catalysed by pyruvate dehydrogenase E1 component subunit alpha: pdhA; pyruvate dehydrogenase E1 component subunit beta: OE059_09705.
(3) [Dihydrolipoyllysine-residue acetyltransferase] S-acetyldihydrolipoyllysine <=> Acetyl-CoA + Enzyme N6-(dihydrolipoyl)lysine. Acetyl-CoA + Enzyme N6-(dihydrolipoyl)lysine <=> CoA + [Dihydrolipoyllysine-residue acetyltransferase] S-acetyldihydrolipoyllysine (R02569, EC 2.3.1.12). Catalysed by pyruvate dehydrogenase E2 component (dihydrolipoyllysine-residue acetyltransferase): OE059_09700.
* Alternative to steps 1-3: Pyruvate => Acetyl-CoA. Pyruvate + CoA + NAD+ <=> Acetyl-CoA + CO2 + NADH + H+ (R00209, EC 1.2.1.104). Catalysed by pyruvate dehydrogenase E1 component subunit alpha: pdhA; pyruvate dehydrogenase E1 component subunit beta: OE059_09705; dihydrolipoyl dehydrogenase: lpdA; pyruvate dehydrogenase E2 component (dihydrolipoyllysine-residue acetyltransferase): OE059_09700.
(4) Enzyme N6-(dihydrolipoyl)lysine <=> Enzyme N6-(lipoyl)lysine. Reaction R07618 (lpdA), as in step 6 of module M00009.

Further reactions
* Oxaloacetate => Phosphoenolpyruvate. ATP + Oxaloacetate <=> ADP + Phosphoenolpyruvate + CO2 (R00341, EC 4.1.1.49). Catalysed by phosphoenolpyruvate carboxykinase (ATP): pckA (OE059_05155).
* Pyruvate => Oxaloacetate. ATP + Pyruvate + HCO3- <=> ADP + Orthophosphate + Oxaloacetate (R00344, EC 6.4.1.1). Catalysed by pyruvate carboxylase: OE059_09610.

Compounds on the reference map, across all species
Pyruvate; Acetyl-CoA; 2-Oxoglutarate; Oxaloacetate; Succinate; Thiamin diphosphate; Phosphoenolpyruvate; Succinyl-CoA; Fumarate; (S)-Malate; Citrate; Isocitrate; cis-Aconitate; 2-(alpha-Hydroxyethyl)thiamine diphosphate; Oxalosuccinate; 3-Carboxy-1-hydroxypropyl-ThPP; Enzyme N6-(lipoyl)lysine; Enzyme N6-(dihydrolipoyl)lysine; [Dihydrolipoyllysine-residue succinyltransferase] S-succinyldihydrolipoyllysine; [Dihydrolipoyllysine-residue acetyltransferase] S-acetyldihydrolipoyllysine

Modules complete in this genome
* Citrate cycle, first carbon oxidation, oxaloacetate => 2-oxoglutarate (M00010)
* Citrate cycle, second carbon oxidation, 2-oxoglutarate => oxaloacetate (M00011)
* Citrate cycle (TCA cycle, Krebs cycle) (M00009)
* Pyruvate oxidation, pyruvate => acetyl-CoA (M00307)

Related pathways
* Glycolysis / Gluconeogenesis; Ascorbate and aldarate metabolism; Fatty acid biosynthesis; Fatty acid degradation; Oxidative phosphorylation; Arginine biosynthesis; Alanine, aspartate and glutamate metabolism; Valine, leucine and isoleucine degradation; Tyrosine metabolism; D-Amino acid metabolism; Glyoxylate and dicarboxylate metabolism
